Organism: Linum usitatissimum
Source: PlantRegMap
Method: promoter scan with the factor's binding motif, no further support

Genes with the motif in their promoter (1537):
Lus10030007.g, Lus10042190.g, Lus10010273.g, Lus10043309.g, Lus10001525.g, Lus10030871.g, Lus10026854.g, Lus10029983.g, Lus10004638.g, Lus10020184.g, Lus10003905.g, Lus10004591.g, Lus10009447.g, Lus10023671.g, Lus10022277.g, Lus10020626.g, Lus10035039.g, Lus10012095.g, Lus10010601.g, Lus10023212.g, Lus10019474.g, Lus10000851.g, Lus10026853.g, Lus10038221.g, Lus10015455.g,
Lus10036457.g, Lus10042930.g, Lus10036092.g, Lus10004229.g, Lus10042563.g, Lus10020798.g, Lus10010072.g, Lus10003940.g, Lus10006037.g, Lus10009965.g, Lus10034345.g, Lus10001893.g, Lus10023561.g, Lus10008740.g, Lus10026678.g, Lus10030446.g, Lus10038488.g, Lus10031653.g, Lus10018208.g, Lus10043114.g, Lus10042424.g, Lus10013420.g, Lus10001152.g, Lus10027049.g, Lus10015275.g,
Lus10016831.g, Lus10031976.g, Lus10016482.g, Lus10020441.g, Lus10030323.g, Lus10033873.g, Lus10015442.g, Lus10017954.g, Lus10022942.g, Lus10037374.g, Lus10019596.g, Lus10011284.g, Lus10022349.g, Lus10032502.g, Lus10009684.g, Lus10024031.g, Lus10021465.g, Lus10034901.g, Lus10028360.g, Lus10035830.g, Lus10035800.g, Lus10020905.g, Lus10004041.g, Lus10007712.g, Lus10021456.g,
Lus10006517.g, Lus10035262.g, Lus10017484.g, Lus10001071.g, Lus10035900.g, Lus10040133.g, Lus10029143.g, Lus10036306.g, Lus10040877.g, Lus10038735.g, Lus10017042.g, Lus10007048.g, Lus10021260.g, Lus10035044.g, Lus10029436.g, Lus10033535.g, Lus10030111.g, Lus10017283.g, Lus10030628.g, Lus10020282.g, Lus10010671.g, Lus10007528.g, Lus10040127.g, Lus10028270.g, Lus10022601.g,
Lus10026444.g, Lus10008429.g, Lus10001360.g, Lus10038218.g, Lus10034990.g, Lus10001841.g, Lus10023141.g, Lus10001508.g, Lus10012099.g, Lus10027136.g, Lus10028071.g, Lus10017343.g, Lus10003505.g, Lus10037992.g, Lus10009616.g, Lus10003903.g, Lus10029714.g, Lus10009808.g, Lus10001345.g, Lus10026269.g, Lus10042843.g, Lus10042926.g, Lus10003751.g, Lus10040219.g, Lus10005594.g,
Lus10017899.g, Lus10006662.g, Lus10041951.g, Lus10028238.g, Lus10023670.g, Lus10031837.g, Lus10022576.g, Lus10039929.g, Lus10001609.g, Lus10015849.g, Lus10029787.g, Lus10012144.g, Lus10029553.g, Lus10042839.g, Lus10027462.g, Lus10030997.g, Lus10029732.g, Lus10011598.g, Lus10020806.g, Lus10000392.g, Lus10038514.g, Lus10005226.g, Lus10003215.g, Lus10008623.g, Lus10011558.g,
Lus10002148.g, Lus10002686.g, Lus10034661.g, Lus10027129.g, Lus10022951.g, Lus10040598.g, Lus10024791.g, Lus10007387.g, Lus10010712.g, Lus10016332.g, Lus10006107.g, Lus10021142.g, Lus10034881.g, Lus10018745.g, Lus10019558.g, Lus10036062.g, Lus10021188.g, Lus10033351.g, Lus10018165.g, Lus10012208.g, Lus10036558.g, Lus10013495.g, Lus10012471.g, Lus10027992.g, Lus10000608.g,
Lus10034389.g, Lus10006446.g, Lus10026433.g, Lus10004241.g, Lus10019225.g, Lus10022837.g, Lus10024129.g, Lus10042592.g, Lus10026268.g, Lus10022131.g, Lus10041678.g, Lus10018061.g, Lus10042011.g, Lus10022255.g, Lus10004362.g, Lus10034489.g, Lus10028393.g, Lus10040800.g, Lus10018391.g, Lus10004011.g, Lus10036403.g, Lus10031215.g, Lus10001784.g, Lus10036087.g, Lus10005523.g,
Lus10023240.g, Lus10029942.g, Lus10036329.g, Lus10040413.g, Lus10029303.g, Lus10013942.g, Lus10031055.g, Lus10042518.g, Lus10040895.g, Lus10020924.g, Lus10007529.g, Lus10023681.g, Lus10034815.g, Lus10008912.g, Lus10031482.g, Lus10029292.g, Lus10003463.g, Lus10035018.g, Lus10012057.g, Lus10042504.g, Lus10027763.g, Lus10030147.g, Lus10024172.g, Lus10003292.g, Lus10017824.g,
Lus10035813.g, Lus10016522.g, Lus10009092.g, Lus10000484.g, Lus10021554.g, Lus10017428.g, Lus10029176.g, Lus10006741.g, Lus10031088.g, Lus10033412.g, Lus10026760.g, Lus10036719.g, Lus10022963.g, Lus10032837.g, Lus10013276.g, Lus10002261.g, Lus10021185.g, Lus10031869.g, Lus10003081.g, Lus10020127.g, Lus10019392.g, Lus10025586.g, Lus10030872.g, Lus10037692.g, Lus10014379.g,
Lus10002501.g, Lus10022746.g, Lus10031082.g, Lus10012231.g, Lus10024612.g, Lus10026365.g, Lus10024431.g, Lus10042637.g, Lus10006226.g, Lus10040299.g, Lus10012886.g, Lus10024505.g, Lus10036300.g, Lus10006782.g, Lus10023669.g, Lus10032723.g, Lus10004368.g, Lus10006973.g, Lus10024800.g, Lus10038485.g, Lus10026194.g, Lus10006700.g, Lus10008284.g, Lus10010016.g, Lus10017729.g,
Lus10041772.g, Lus10021235.g, Lus10036594.g, Lus10003674.g, Lus10018254.g, Lus10010533.g, Lus10032083.g, Lus10022743.g, Lus10009424.g, Lus10005704.g, Lus10026695.g, Lus10040621.g, Lus10032651.g, Lus10030711.g, Lus10025673.g, Lus10038038.g, Lus10037807.g, Lus10031797.g, Lus10022274.g, Lus10010027.g, Lus10038545.g, Lus10036479.g, Lus10037399.g, Lus10018601.g, Lus10010198.g,
Lus10011051.g, Lus10031466.g, Lus10026316.g, Lus10010387.g, Lus10023295.g, Lus10020448.g, Lus10005413.g, Lus10031375.g, Lus10022531.g, Lus10037776.g, Lus10003210.g, Lus10024820.g, Lus10011629.g, Lus10031792.g, Lus10004321.g, Lus10039099.g, Lus10033417.g, Lus10034064.g, Lus10007424.g, Lus10011897.g, Lus10002575.g, Lus10040705.g, Lus10015636.g, Lus10015895.g, Lus10039352.g,
Lus10011370.g, Lus10009186.g, Lus10021700.g, Lus10018022.g, Lus10039514.g, Lus10007146.g, Lus10011050.g, Lus10035219.g, Lus10043341.g, Lus10043124.g, Lus10035266.g, Lus10013924.g, Lus10043320.g, Lus10014769.g, Lus10039550.g, Lus10020932.g, Lus10005081.g, Lus10013922.g, Lus10014575.g, Lus10018680.g, Lus10018260.g, Lus10007034.g, Lus10025412.g, Lus10017034.g, Lus10042019.g,
Lus10014445.g, Lus10007670.g, Lus10019473.g, Lus10021576.g, Lus10017416.g, Lus10013186.g, Lus10022161.g, Lus10006340.g, Lus10023973.g, Lus10043380.g, Lus10011847.g, Lus10024676.g, Lus10009463.g, Lus10010594.g, Lus10033857.g, Lus10001421.g, Lus10021749.g, Lus10011423.g, Lus10035128.g, Lus10004130.g, Lus10003387.g, Lus10026246.g, Lus10028407.g, Lus10019184.g, Lus10010250.g,
Lus10020107.g, Lus10026880.g, Lus10042776.g, Lus10009232.g, Lus10027243.g, Lus10032217.g, Lus10018891.g, Lus10040568.g, Lus10007965.g, Lus10024291.g, Lus10002463.g, Lus10037232.g, Lus10016932.g, Lus10017705.g, Lus10036705.g, Lus10004281.g, Lus10016023.g, Lus10010221.g, Lus10042092.g, Lus10007742.g, Lus10042937.g, Lus10016648.g, Lus10013435.g, Lus10013567.g, Lus10028657.g,
Lus10003113.g, Lus10011758.g, Lus10017418.g, Lus10003632.g, Lus10032808.g, Lus10036890.g, Lus10035846.g, Lus10000620.g, Lus10015063.g, Lus10003309.g, Lus10022738.g, Lus10042992.g, Lus10026617.g, Lus10019092.g, Lus10043083.g, Lus10016532.g, Lus10016518.g, Lus10036189.g, Lus10000674.g, Lus10025155.g, Lus10039193.g, Lus10036141.g, Lus10024171.g, Lus10036187.g, Lus10015585.g,
Lus10025068.g, Lus10039362.g, Lus10023527.g, Lus10004005.g, Lus10018458.g, Lus10021540.g, Lus10012695.g, Lus10039274.g, Lus10021341.g, Lus10013430.g, Lus10024369.g, Lus10020934.g, Lus10024211.g, Lus10004929.g, Lus10034691.g, Lus10001910.g, Lus10010835.g, Lus10014721.g, Lus10019134.g, Lus10032672.g, Lus10034783.g, Lus10003311.g, Lus10006427.g, Lus10040366.g, Lus10014826.g,
Lus10032553.g, Lus10010191.g, Lus10024452.g, Lus10008935.g, Lus10034630.g, Lus10004252.g, Lus10005912.g, Lus10018189.g, Lus10008797.g, Lus10018505.g, Lus10038250.g, Lus10018151.g, Lus10016126.g, Lus10016818.g, Lus10038220.g, Lus10009540.g, Lus10042363.g, Lus10037400.g, Lus10013429.g, Lus10019641.g, Lus10011899.g, Lus10013185.g, Lus10033697.g, Lus10031481.g, Lus10040816.g,
Lus10006390.g, Lus10024655.g, Lus10021852.g, Lus10029178.g, Lus10034940.g, Lus10010477.g, Lus10026205.g, Lus10032524.g, Lus10040447.g, Lus10016541.g, Lus10018546.g, Lus10002260.g, Lus10011389.g, Lus10036773.g, Lus10008343.g, Lus10039146.g, Lus10028222.g, Lus10033377.g, Lus10017861.g, Lus10036612.g, Lus10042713.g, Lus10008868.g, Lus10042576.g, Lus10038953.g, Lus10016002.g,
Lus10018836.g, Lus10037354.g, Lus10021462.g, Lus10009004.g, Lus10019840.g, Lus10022841.g, Lus10034306.g, Lus10002067.g, Lus10041024.g, Lus10023183.g, Lus10035398.g, Lus10028382.g, Lus10023144.g, Lus10009080.g, Lus10039906.g, Lus10039218.g, Lus10034632.g, Lus10033456.g, Lus10010339.g, Lus10010944.g, Lus10015565.g, Lus10027522.g, Lus10005194.g, Lus10034558.g, Lus10036316.g,
Lus10009812.g, Lus10005505.g, Lus10036797.g, Lus10038313.g, Lus10001787.g, Lus10007380.g, Lus10035030.g, Lus10038710.g, Lus10037914.g, Lus10001481.g, Lus10036672.g, Lus10034388.g, Lus10032213.g, Lus10005193.g, Lus10026450.g, Lus10009745.g, Lus10004827.g, Lus10018461.g, Lus10015280.g, Lus10036910.g, Lus10041854.g, Lus10003003.g, Lus10018942.g, Lus10027562.g, Lus10002018.g,
Lus10018236.g, Lus10001086.g, Lus10004733.g, Lus10030520.g, Lus10012605.g, Lus10021763.g, Lus10004898.g, Lus10022830.g, Lus10039817.g, Lus10016388.g, Lus10023767.g, Lus10002511.g, Lus10001934.g, Lus10022723.g, Lus10026909.g, Lus10023323.g, Lus10015791.g, Lus10011544.g, Lus10002414.g, Lus10018233.g, Lus10032460.g, Lus10003591.g, Lus10039602.g, Lus10010223.g, Lus10020900.g,
Lus10020750.g, Lus10027509.g, Lus10016627.g, Lus10033560.g, Lus10005807.g, Lus10029750.g, Lus10027553.g, Lus10038645.g, Lus10010706.g, Lus10039565.g, Lus10028135.g, Lus10040656.g, Lus10010951.g, Lus10011910.g, Lus10004761.g, Lus10021452.g, Lus10033092.g, Lus10023724.g, Lus10026232.g, Lus10037448.g, Lus10009947.g, Lus10010388.g, Lus10012267.g, Lus10012337.g, Lus10017460.g,
Lus10020896.g, Lus10011333.g, Lus10008579.g, Lus10012171.g, Lus10016940.g, Lus10024928.g, Lus10034244.g, Lus10012338.g, Lus10029754.g, Lus10042571.g, Lus10036985.g, Lus10012490.g, Lus10024432.g, Lus10024920.g, Lus10007648.g, Lus10031716.g, Lus10023294.g, Lus10030668.g, Lus10010084.g, Lus10041388.g, Lus10040062.g, Lus10028799.g, Lus10040872.g, Lus10025987.g, Lus10023895.g,
Lus10015245.g, Lus10041595.g, Lus10032141.g, Lus10019027.g, Lus10033013.g, Lus10023617.g, Lus10019061.g, Lus10031903.g, Lus10012278.g, Lus10031051.g, Lus10008681.g, Lus10018417.g, Lus10037962.g, Lus10013167.g, Lus10023071.g, Lus10002655.g, Lus10025793.g, Lus10032303.g, Lus10030851.g, Lus10010154.g, Lus10013556.g, Lus10018574.g, Lus10043258.g, Lus10040201.g, Lus10011747.g,
Lus10009210.g, Lus10036862.g, Lus10013001.g, Lus10012215.g, Lus10020964.g, Lus10020099.g, Lus10024510.g, Lus10042678.g, Lus10024611.g, Lus10017599.g, Lus10040065.g, Lus10031550.g, Lus10014047.g, Lus10036850.g, Lus10019723.g, Lus10031352.g, Lus10006255.g, Lus10019666.g, Lus10031847.g, Lus10028151.g, Lus10003455.g, Lus10008476.g, Lus10025559.g, Lus10005573.g, Lus10029984.g,
Lus10041591.g, Lus10000466.g, Lus10001275.g, Lus10032981.g, Lus10007388.g, Lus10043101.g, Lus10039962.g, Lus10005585.g, Lus10024699.g, Lus10020046.g, Lus10038052.g, Lus10042684.g, Lus10023470.g, Lus10031858.g, Lus10041814.g, Lus10035692.g, Lus10007678.g, Lus10022026.g, Lus10040001.g, Lus10037283.g, Lus10032504.g, Lus10017728.g, Lus10018518.g, Lus10014792.g, Lus10033657.g,
Lus10037016.g, Lus10006320.g, Lus10000869.g, Lus10019732.g, Lus10001809.g, Lus10006833.g, Lus10033211.g, Lus10017392.g, Lus10039320.g, Lus10021286.g, Lus10039447.g, Lus10026991.g, Lus10034386.g, Lus10042783.g, Lus10025444.g, Lus10005445.g, Lus10021929.g, Lus10032955.g, Lus10002762.g, Lus10015081.g, Lus10009840.g, Lus10002844.g, Lus10034370.g, Lus10024377.g, Lus10039577.g,
Lus10042057.g, Lus10001996.g, Lus10023934.g, Lus10010318.g, Lus10025859.g, Lus10012640.g, Lus10005919.g, Lus10033039.g, Lus10016570.g, Lus10035274.g, Lus10010595.g, Lus10007176.g, Lus10033775.g, Lus10040740.g, Lus10011219.g, Lus10016461.g, Lus10019436.g, Lus10002845.g, Lus10014443.g, Lus10007481.g, Lus10027965.g, Lus10026638.g, Lus10012111.g, Lus10035135.g, Lus10040315.g,
Lus10002984.g, Lus10015727.g, Lus10028325.g, Lus10029360.g, Lus10031147.g, Lus10036532.g, Lus10008350.g, Lus10042835.g, Lus10040627.g, Lus10034914.g, Lus10016960.g, Lus10027489.g, Lus10019871.g, Lus10007359.g, Lus10022503.g, Lus10002953.g, Lus10016662.g, Lus10007722.g, Lus10010911.g, Lus10025907.g, Lus10009332.g, Lus10025146.g, Lus10022464.g, Lus10008188.g, Lus10018788.g,
Lus10020499.g, Lus10029751.g, Lus10001772.g, Lus10035406.g, Lus10012950.g, Lus10017692.g, Lus10039137.g, Lus10035381.g, Lus10041968.g, Lus10005234.g, Lus10040871.g, Lus10031000.g, Lus10010631.g, Lus10041387.g, Lus10032784.g, Lus10019290.g, Lus10026794.g, Lus10024594.g, Lus10012477.g, Lus10004317.g, Lus10043472.g, Lus10038553.g, Lus10016176.g, Lus10026496.g, Lus10032185.g,
Lus10039425.g, Lus10008836.g, Lus10027199.g, Lus10031117.g, Lus10015877.g, Lus10003851.g, Lus10009500.g, Lus10041636.g, Lus10028822.g, Lus10042193.g, Lus10018191.g, Lus10032878.g, Lus10000573.g, Lus10040622.g, Lus10035093.g, Lus10024225.g, Lus10027737.g, Lus10002755.g, Lus10015258.g, Lus10039335.g, Lus10028494.g, Lus10001670.g, Lus10036451.g, Lus10000287.g, Lus10038206.g,
Lus10025643.g, Lus10025885.g, Lus10042531.g, Lus10037570.g, Lus10043112.g, Lus10006597.g, Lus10028849.g, Lus10021962.g, Lus10035169.g, Lus10025063.g, Lus10022454.g, Lus10004904.g, Lus10004574.g, Lus10006972.g, Lus10039492.g, Lus10009979.g, Lus10017771.g, Lus10008394.g, Lus10004320.g, Lus10021881.g, Lus10023932.g, Lus10024989.g, Lus10031448.g, Lus10003233.g, Lus10015905.g,
Lus10028702.g, Lus10025240.g, Lus10029381.g, Lus10019659.g, Lus10012478.g, Lus10025222.g, Lus10014396.g, Lus10023290.g, Lus10004218.g, Lus10007303.g, Lus10042402.g, Lus10028029.g, Lus10004828.g, Lus10014128.g, Lus10027969.g, Lus10021754.g, Lus10027357.g, Lus10009442.g, Lus10000341.g, Lus10030519.g, Lus10019286.g, Lus10038815.g, Lus10033259.g, Lus10014366.g, Lus10026014.g,
Lus10024178.g, Lus10028264.g, Lus10021581.g, Lus10019401.g, Lus10041574.g, Lus10032271.g, Lus10022575.g, Lus10039797.g, Lus10030538.g, Lus10004917.g, Lus10009556.g, Lus10030510.g, Lus10033104.g, Lus10035101.g, Lus10011644.g, Lus10001010.g, Lus10000425.g, Lus10010806.g, Lus10028134.g, Lus10002205.g, Lus10020364.g, Lus10006556.g, Lus10016163.g, Lus10013987.g, Lus10001678.g,
Lus10036956.g, Lus10042244.g, Lus10038640.g, Lus10038886.g, Lus10024549.g, Lus10033428.g, Lus10039496.g, Lus10022680.g, Lus10030175.g, Lus10025883.g, Lus10007147.g, Lus10004909.g, Lus10006057.g, Lus10012589.g, Lus10002700.g, Lus10041260.g, Lus10006321.g, Lus10040526.g, Lus10014484.g, Lus10040590.g, Lus10001549.g, Lus10037783.g, Lus10015654.g, Lus10018240.g, Lus10015584.g,
Lus10022036.g, Lus10036216.g, Lus10020407.g, Lus10035656.g, Lus10035070.g, Lus10008540.g, Lus10001495.g, Lus10014740.g, Lus10000687.g, Lus10012729.g, Lus10003500.g, Lus10028479.g, Lus10023001.g, Lus10041606.g, Lus10033986.g, Lus10022401.g, Lus10028388.g, Lus10013600.g, Lus10020950.g, Lus10005354.g, Lus10020598.g, Lus10031495.g, Lus10016315.g, Lus10016255.g, Lus10011472.g,
Lus10018736.g, Lus10022151.g, Lus10042929.g, Lus10002074.g, Lus10002119.g, Lus10022095.g, Lus10025055.g, Lus10000520.g, Lus10021635.g, Lus10023811.g, Lus10016110.g, Lus10001139.g, Lus10002828.g, Lus10001310.g, Lus10009938.g, Lus10040763.g, Lus10000904.g, Lus10027824.g, Lus10036099.g, Lus10002451.g, Lus10020879.g, Lus10028375.g, Lus10004835.g, Lus10018584.g, Lus10028894.g,
Lus10040838.g, Lus10024399.g, Lus10011822.g, Lus10008275.g, Lus10016240.g, Lus10038024.g, Lus10010852.g, Lus10023143.g, Lus10003141.g, Lus10013557.g, Lus10031342.g, Lus10001937.g, Lus10001248.g, Lus10024173.g, Lus10029856.g, Lus10012100.g, Lus10005008.g, Lus10015272.g, Lus10016654.g, Lus10015568.g, Lus10041396.g, Lus10006463.g, Lus10013407.g, Lus10008575.g, Lus10023621.g,
Lus10003273.g, Lus10001618.g, Lus10025628.g, Lus10003568.g, Lus10029993.g, Lus10039065.g, Lus10017505.g, Lus10001259.g, Lus10031268.g, Lus10013613.g, Lus10021252.g, Lus10014191.g, Lus10017801.g, Lus10016489.g, Lus10033333.g, Lus10038448.g, Lus10003557.g, Lus10016737.g, Lus10041490.g, Lus10017964.g, Lus10015498.g, Lus10025642.g, Lus10022360.g, Lus10033091.g, Lus10008330.g,
Lus10036638.g, Lus10018621.g, Lus10029086.g, Lus10002925.g, Lus10033889.g, Lus10011761.g, Lus10006193.g, Lus10037291.g, Lus10018790.g, Lus10004108.g, Lus10019146.g, Lus10009633.g, Lus10008844.g, Lus10018192.g, Lus10014745.g, Lus10027423.g, Lus10038548.g, Lus10000210.g, Lus10025807.g, Lus10004337.g, Lus10038813.g, Lus10029163.g, Lus10012927.g, Lus10032855.g, Lus10025467.g,
Lus10040047.g, Lus10009819.g, Lus10016335.g, Lus10029783.g, Lus10010243.g, Lus10003533.g, Lus10025755.g, Lus10001725.g, Lus10031691.g, Lus10002996.g, Lus10011270.g, Lus10004582.g, Lus10033250.g, Lus10012009.g, Lus10032410.g, Lus10001238.g, Lus10015122.g, Lus10020249.g, Lus10022030.g, Lus10028223.g, Lus10013195.g, Lus10031819.g, Lus10028689.g, Lus10029004.g, Lus10004971.g,
Lus10004431.g, Lus10018014.g, Lus10042409.g, Lus10003981.g, Lus10014126.g, Lus10015928.g, Lus10036849.g, Lus10038023.g, Lus10024640.g, Lus10025763.g, Lus10003374.g, Lus10017865.g, Lus10009440.g, Lus10017029.g, Lus10017814.g, Lus10018739.g, Lus10031975.g, Lus10011271.g, Lus10019063.g, Lus10028081.g, Lus10016096.g, Lus10041160.g, Lus10014234.g, Lus10007302.g, Lus10019000.g,
Lus10022169.g, Lus10043151.g, Lus10007689.g, Lus10031902.g, Lus10013304.g, Lus10000079.g, Lus10023239.g, Lus10018679.g, Lus10032624.g, Lus10022124.g, Lus10023484.g, Lus10003074.g, Lus10032318.g, Lus10020240.g, Lus10043071.g, Lus10018112.g, Lus10034506.g, Lus10016865.g, Lus10032531.g, Lus10021362.g, Lus10005023.g, Lus10014643.g, Lus10000988.g, Lus10019490.g, Lus10003513.g,
Lus10015467.g, Lus10021720.g, Lus10038211.g, Lus10015955.g, Lus10009588.g, Lus10009850.g, Lus10003586.g, Lus10033831.g, Lus10016690.g, Lus10000413.g, Lus10007523.g, Lus10031099.g, Lus10005775.g, Lus10017920.g, Lus10035933.g, Lus10010358.g, Lus10028914.g, Lus10027252.g, Lus10011980.g, Lus10012449.g, Lus10030102.g, Lus10005149.g, Lus10041401.g, Lus10013807.g, Lus10030134.g,
Lus10003737.g, Lus10006569.g, Lus10032231.g, Lus10024558.g, Lus10009318.g, Lus10031974.g, Lus10001458.g, Lus10029419.g, Lus10043042.g, Lus10029635.g, Lus10031707.g, Lus10040956.g, Lus10041568.g, Lus10009782.g, Lus10030850.g, Lus10040254.g, Lus10006779.g, Lus10039896.g, Lus10028907.g, Lus10000211.g, Lus10017787.g, Lus10017312.g, Lus10002048.g, Lus10030407.g, Lus10020236.g,
Lus10013018.g, Lus10019074.g, Lus10012209.g, Lus10022013.g, Lus10039610.g, Lus10016300.g, Lus10025988.g, Lus10015508.g, Lus10016040.g, Lus10017381.g, Lus10002529.g, Lus10036255.g, Lus10017359.g, Lus10007200.g, Lus10016763.g, Lus10002566.g, Lus10001941.g, Lus10028858.g, Lus10013162.g, Lus10005483.g, Lus10011805.g, Lus10032288.g, Lus10039175.g, Lus10028219.g, Lus10027202.g,
Lus10030637.g, Lus10009063.g, Lus10042653.g, Lus10005246.g, Lus10010262.g, Lus10023109.g, Lus10039551.g, Lus10004297.g, Lus10006817.g, Lus10020845.g, Lus10037139.g, Lus10037209.g, Lus10011048.g, Lus10024155.g, Lus10011452.g, Lus10022397.g, Lus10002592.g, Lus10008781.g, Lus10006042.g, Lus10033179.g, Lus10017474.g, Lus10030177.g, Lus10041972.g, Lus10014430.g, Lus10029438.g,
Lus10005292.g, Lus10030886.g, Lus10017539.g, Lus10032990.g, Lus10033863.g, Lus10036304.g, Lus10028781.g, Lus10009023.g, Lus10021603.g, Lus10033401.g, Lus10036426.g, Lus10018405.g, Lus10040664.g, Lus10039732.g, Lus10042199.g, Lus10011700.g, Lus10034147.g, Lus10029162.g, Lus10025265.g, Lus10020264.g, Lus10034003.g, Lus10037308.g, Lus10025544.g, Lus10019534.g, Lus10008742.g,
Lus10015755.g, Lus10034806.g, Lus10016759.g, Lus10006203.g, Lus10017860.g, Lus10021457.g, Lus10021673.g, Lus10019815.g, Lus10004040.g, Lus10016583.g, Lus10022896.g, Lus10014846.g, Lus10006398.g, Lus10034827.g, Lus10001142.g, Lus10041067.g, Lus10004928.g, Lus10002712.g, Lus10015211.g, Lus10037370.g, Lus10006844.g, Lus10022816.g, Lus10016394.g, Lus10026408.g, Lus10039002.g,
Lus10028100.g, Lus10014703.g, Lus10035127.g, Lus10023803.g, Lus10042126.g, Lus10008125.g, Lus10000993.g, Lus10019166.g, Lus10038960.g, Lus10018799.g, Lus10012226.g, Lus10000951.g, Lus10031012.g, Lus10036227.g, Lus10002863.g, Lus10003804.g, Lus10026267.g, Lus10032518.g, Lus10038915.g, Lus10014175.g, Lus10030515.g, Lus10010093.g, Lus10032177.g, Lus10005873.g, Lus10014315.g,
Lus10011532.g, Lus10040742.g, Lus10041312.g, Lus10040399.g, Lus10025169.g, Lus10023269.g, Lus10014174.g, Lus10018230.g, Lus10018547.g, Lus10009988.g, Lus10021055.g, Lus10018263.g, Lus10004551.g, Lus10041339.g, Lus10025021.g, Lus10014920.g, Lus10028981.g, Lus10023291.g, Lus10016730.g, Lus10009886.g, Lus10009479.g, Lus10002215.g, Lus10006955.g, Lus10036701.g, Lus10011131.g,
Lus10014326.g, Lus10003037.g, Lus10031671.g, Lus10030799.g, Lus10008714.g, Lus10002240.g, Lus10039123.g, Lus10013427.g, Lus10036492.g, Lus10035473.g, Lus10011759.g, Lus10014389.g, Lus10007045.g, Lus10037022.g, Lus10038551.g, Lus10007743.g, Lus10040584.g, Lus10021283.g, Lus10024252.g, Lus10037947.g, Lus10028018.g, Lus10003797.g, Lus10020042.g, Lus10031938.g, Lus10034094.g,
Lus10010074.g, Lus10037330.g, Lus10001326.g, Lus10030861.g, Lus10029970.g, Lus10025244.g, Lus10005784.g, Lus10030709.g, Lus10042853.g, Lus10001511.g, Lus10038086.g, Lus10015067.g, Lus10015916.g, Lus10006134.g, Lus10007940.g, Lus10028094.g, Lus10020537.g, Lus10028561.g, Lus10027635.g, Lus10008656.g, Lus10016866.g, Lus10007068.g, Lus10008221.g, Lus10010592.g, Lus10005922.g,
Lus10000521.g, Lus10022223.g, Lus10005255.g, Lus10007994.g, Lus10013260.g, Lus10031477.g, Lus10018292.g, Lus10003819.g, Lus10030604.g, Lus10018335.g, Lus10003346.g, Lus10033448.g, Lus10041876.g, Lus10013744.g, Lus10017537.g, Lus10025133.g, Lus10037332.g, Lus10020048.g, Lus10014804.g, Lus10031878.g, Lus10010547.g, Lus10034170.g, Lus10026798.g, Lus10041956.g, Lus10042645.g,
Lus10015894.g, Lus10007786.g, Lus10004596.g, Lus10016153.g, Lus10018036.g, Lus10029625.g, Lus10030636.g, Lus10022345.g, Lus10022928.g, Lus10021552.g, Lus10018962.g, Lus10029424.g, Lus10025301.g, Lus10029050.g, Lus10019327.g, Lus10041955.g, Lus10039585.g, Lus10026590.g, Lus10019846.g, Lus10034036.g, Lus10016342.g, Lus10029362.g, Lus10027073.g, Lus10036145.g, Lus10002795.g,
Lus10024272.g, Lus10039549.g, Lus10001789.g, Lus10017316.g, Lus10014823.g, Lus10037309.g, Lus10031791.g, Lus10030686.g, Lus10014711.g, Lus10025253.g, Lus10017661.g, Lus10028402.g, Lus10034259.g, Lus10006842.g, Lus10042435.g, Lus10026195.g, Lus10043062.g, Lus10008264.g, Lus10033979.g, Lus10025403.g, Lus10001908.g, Lus10013909.g, Lus10041775.g, Lus10041743.g, Lus10004430.g,
Lus10037589.g, Lus10010530.g, Lus10020644.g, Lus10016371.g, Lus10035488.g, Lus10012799.g, Lus10018193.g, Lus10032853.g, Lus10014312.g, Lus10041918.g, Lus10039796.g, Lus10032275.g, Lus10016717.g, Lus10041309.g, Lus10014123.g, Lus10001732.g, Lus10009955.g, Lus10030311.g, Lus10022563.g, Lus10001078.g, Lus10013985.g, Lus10034635.g, Lus10017862.g, Lus10011405.g, Lus10040446.g,
Lus10020974.g, Lus10021652.g, Lus10011336.g, Lus10003260.g, Lus10035701.g, Lus10010404.g, Lus10022905.g, Lus10011407.g, Lus10040925.g, Lus10013303.g, Lus10020678.g, Lus10027773.g, Lus10021158.g, Lus10021205.g, Lus10020511.g, Lus10011438.g, Lus10017475.g, Lus10042539.g, Lus10040668.g, Lus10001286.g, Lus10034712.g, Lus10037654.g, Lus10023947.g, Lus10031724.g, Lus10038111.g,
Lus10011222.g, Lus10005630.g, Lus10008917.g, Lus10020040.g, Lus10027226.g, Lus10017433.g, Lus10020123.g, Lus10007602.g, Lus10012887.g, Lus10038247.g, Lus10004779.g, Lus10019456.g, Lus10026449.g, Lus10009777.g, Lus10008210.g, Lus10026180.g, Lus10000739.g, Lus10007212.g, Lus10027993.g, Lus10031072.g, Lus10038696.g, Lus10033886.g, Lus10012450.g, Lus10004029.g, Lus10016341.g,
Lus10028757.g, Lus10023809.g, Lus10009492.g, Lus10012606.g, Lus10008351.g, Lus10010256.g, Lus10010043.g, Lus10003269.g, Lus10039199.g, Lus10039927.g, Lus10017700.g, Lus10028927.g

Regulon: Lus10018633.g targets
